Organism: Kumtagia ephedrae. Proteins placed by automatic annotation (unreviewed entries).

Sub-pathway: (S)-tetrahydrodipicolinate from L-aspartate
Step 1 of 4: aspartate kinase (EC 2.7.2.4). Genes: C7I84_27585 (A0A2P7RMB9)
  L-aspartate + ATP = 4-phospho-L-aspartate + ADP [RHEA:23776]
Step 2 of 4: aspartate-semialdehyde dehydrogenase (EC 1.2.1.11). Genes: asd (C7I84_28645, A0A2P7RJD1)
  L-aspartate 4-semialdehyde + phosphate + NADP(+) = 4-phospho-L-aspartate + NADPH + H(+) [RHEA:24284]
Step 3 of 4: 4-hydroxy-tetrahydrodipicolinate synthase (EC 4.3.3.7). Genes: dapA (C7I84_25220, A0A2P7RU77), dapA (C7I84_01210, A0A2P7STG9)
  L-aspartate 4-semialdehyde + pyruvate = (2S,4S)-4-hydroxy-2,3,4,5-tetrahydrodipicolinate + H2O + H(+) [RHEA:34171]
Step 4 of 4: 4-hydroxy-tetrahydrodipicolinate reductase (EC 1.17.1.8). Genes: dapB (C7I84_20240, A0A2P7S202)
  (S)-2,3,4,5-tetrahydrodipicolinate + NAD(+) + H2O = (2S,4S)-4-hydroxy-2,3,4,5-tetrahydrodipicolinate + NADH + H(+) [RHEA:35323]
  (S)-2,3,4,5-tetrahydrodipicolinate + NADP(+) + H2O = (2S,4S)-4-hydroxy-2,3,4,5-tetrahydrodipicolinate + NADPH + H(+) [RHEA:35331]

Sub-pathway: LL-2,6-diaminopimelate from (S)-tetrahydrodipicolinate (succinylase route)
Step 1 of 3: 2,3,4,5-tetrahydropyridine-2,6-dicarboxylate N-succinyltransferase (EC 2.3.1.117). Genes: dapD (C7I84_13510, A0A2P7S975)
  (S)-2,3,4,5-tetrahydrodipicolinate + succinyl-CoA + H2O = (S)-2-succinylamino-6-oxoheptanedioate + CoA [RHEA:17325]
Step 3 of 3: succinyl-diaminopimelate desuccinylase (EC 3.5.1.18). Genes: C7I84_21635 (A0A2P7S154), dapE (C7I84_20620, A0A2P7S274)
  N-succinyl-(2S,6S)-2,6-diaminopimelate + H2O = (2S,6S)-2,6-diaminopimelate + succinate [RHEA:22608]

Sub-pathway: DL-2,6-diaminopimelate from LL-2,6-diaminopimelate
Step 1 of 1: diaminopimelate epimerase (EC 5.1.1.7). Genes: dapF (C7I84_14355, A0A2P7S870)
  (2S,6S)-2,6-diaminopimelate = meso-2,6-diaminopimelate [RHEA:15393]

Sub-pathway: L-lysine from DL-2,6-diaminopimelate
Step 1 of 1: diaminopimelate decarboxylase (EC 4.1.1.20). Genes: lysA (C7I84_28405, A0A2P7RK52)
  meso-2,6-diaminopimelate + H(+) = L-lysine + CO2 [RHEA:15101]

Pathway: L-lysine biosynthesis via DAP pathway (amino-acid biosynthesis) in Kumtagia ephedrae.
